A KEGG organism pathway
Organism: Bacillus halotolerans (Prokaryotes > Bacteria > Bacilli > Bacillus)
Derived from the reference map by orthology, which does not show that the pathway is active here.
Only part of this genome's gene assignments is listed here.

Reaction sequence 1 (genes listed for only part of it)
Step 1: Pyruvate => (S)-2-Acetolactate. (S)-2-Acetolactate + CO2 <=> 2 Pyruvate (R00226, EC 2.2.1.6). Catalysed by acetolactate synthase I/II/III large subunit: alsS (DIC78_13050), DIC78_17480; acetolactate synthase I/III small subunit: ilvN (DIC78_17485).
Step 2: (S)-2-Acetolactate <=> 3-Hydroxy-3-methyl-2-oxobutanoic acid. Reaction R05071.
Step 3: 3-Hydroxy-3-methyl-2-oxobutanoic acid <=> (R)-2,3-Dihydroxy-3-methylbutanoate. Reaction R04440.
Step 4: (R)-2,3-Dihydroxy-3-methylbutanoate => 3-Methyl-2-oxobutanoic acid. (R)-2,3-Dihydroxy-3-methylbutanoate <=> 3-Methyl-2-oxobutanoic acid + H2O (R04441, EC 4.2.1.9). Catalysed by dihydroxy-acid dehydratase: ilvD (DIC78_20560).
Step 5: 3-Methyl-2-oxobutanoic acid => L-Valine. L-Valine + 2-Oxoglutarate <=> 3-Methyl-2-oxobutanoic acid + L-Glutamate (R01214, EC 2.6.1.42). Catalysed by branched-chain amino acid aminotransferase: DIC78_08820, DIC78_11665.
Step 6: New starting compound: 2-Oxobutanoate => (S)-2-Aceto-2-hydroxybutanoate. Pyruvate + 2-Oxobutanoate <=> (S)-2-Aceto-2-hydroxybutanoate + CO2 (R08648, EC 2.2.1.6). Catalysed by acetolactate synthase I/II/III large subunit: alsS, DIC78_17480; acetolactate synthase I/III small subunit: ilvN.
Step 7: (S)-2-Aceto-2-hydroxybutanoate <=> (R)-3-Hydroxy-3-methyl-2-oxopentanoate. Reaction R05069.
Step 8: (R)-3-Hydroxy-3-methyl-2-oxopentanoate <=> (R)-2,3-Dihydroxy-3-methylpentanoate. Reaction R05068.
Step 9: (R)-2,3-Dihydroxy-3-methylpentanoate => (S)-3-Methyl-2-oxopentanoic acid. (R)-2,3-Dihydroxy-3-methylpentanoate <=> (S)-3-Methyl-2-oxopentanoic acid + H2O (R05070, EC 4.2.1.9). Catalysed by dihydroxy-acid dehydratase: ilvD.
Step 10: (S)-3-Methyl-2-oxopentanoic acid => L-Isoleucine. L-Isoleucine + 2-Oxoglutarate <=> (S)-3-Methyl-2-oxopentanoic acid + L-Glutamate (R02199, EC 2.6.1.42). Catalysed by branched-chain amino acid aminotransferase: DIC78_08820, DIC78_11665.

Reaction sequence 2
Step 1: 3-Methyl-2-oxobutanoic acid + Acetyl-CoA => alpha-Isopropylmalate. alpha-Isopropylmalate + CoA <=> Acetyl-CoA + 3-Methyl-2-oxobutanoic acid + H2O (R01213, EC 2.3.3.13). Catalysed by 2-isopropylmalate synthase: DIC78_17495.
Step 2: alpha-Isopropylmalate <=> (2R,3S)-3-Isopropylmalate. alpha-Isopropylmalate <=> 2-Isopropylmaleate + H2O (R03968, EC 4.2.1.33). Catalysed by 3-isopropylmalate/(R)-2-methylmalate dehydratase large subunit: leuC (DIC78_17505); 3-isopropylmalate/(R)-2-methylmalate dehydratase small subunit: leuD (DIC78_17510). Then: (2R,3S)-3-Isopropylmalate <=> 2-Isopropylmaleate + H2O (R04001, EC 4.2.1.33). Catalysed by 3-isopropylmalate/(R)-2-methylmalate dehydratase large subunit: leuC; 3-isopropylmalate/(R)-2-methylmalate dehydratase small subunit: leuD.
Step 3: (2R,3S)-3-Isopropylmalate => 4-Methyl-2-oxopentanoate. (2R,3S)-3-Isopropylmalate + NAD+ <=> (2S)-2-Isopropyl-3-oxosuccinate + NADH + H+ (R04426, EC 1.1.1.85). Catalysed by 3-isopropylmalate dehydrogenase: leuB (DIC78_17500). Then: 4-Methyl-2-oxopentanoate + CO2 <=> (2S)-2-Isopropyl-3-oxosuccinate (R01652). Non-enzymatic.

Reaction sequence 3 (genes listed for only part of it)
Step 1: Pyruvate => (R)-2-Methylmalate. Reaction R07399.
Step 2: (R)-2-Methylmalate => 2-Methylmaleate. (R)-2-Methylmalate <=> 2-Methylmaleate + H2O (R03896, EC 4.2.1.35). Catalysed by 3-isopropylmalate/(R)-2-methylmalate dehydratase large subunit: leuC; 3-isopropylmalate/(R)-2-methylmalate dehydratase small subunit: leuD.
Step 3: 2-Methylmaleate => D-erythro-3-Methylmalate. 2-Methylmaleate + H2O <=> D-erythro-3-Methylmalate (R03898, EC 4.2.1.35). Catalysed by 3-isopropylmalate/(R)-2-methylmalate dehydratase large subunit: leuC; 3-isopropylmalate/(R)-2-methylmalate dehydratase small subunit: leuD.
Step 4: D-erythro-3-Methylmalate => 2-Oxobutanoate. 2-Oxobutanoate + CO2 + NADH + H+ <=> D-erythro-3-Methylmalate + NAD+ (R00994, EC 1.1.1.85). Catalysed by 3-isopropylmalate dehydrogenase: leuB.

Further reactions
- L-Leucine <=> 4-Methyl-2-oxopentanoate. L-Leucine + 2-Oxoglutarate <=> 4-Methyl-2-oxopentanoate + L-Glutamate (R01090, EC 2.6.1.42). Catalysed by branched-chain amino acid aminotransferase: DIC78_08820, DIC78_11665.

This pathway is Valine, leucine and isoleucine biosynthesis - Bacillus halotolerans.
KEGG pathway bht00290
Class: Metabolism > Amino acid metabolism

Modules complete in this genome
- Valine/isoleucine biosynthesis, pyruvate => valine / 2-oxobutanoate => isoleucine (M00019)
- Isoleucine biosynthesis, threonine => 2-oxobutanoate => isoleucine (M00570)
- Leucine biosynthesis, 2-oxoisovalerate => 2-oxoisocaproate (M00432)
